Organism: Treponema phagedenis. Proteins placed by automatic annotation (unreviewed entries).

Member: thymidylate synthase (FAD) (EC 2.1.1.148). Genes: thyX (TPHV1_60041, A0A0B7GX18)
  dUMP + (6R)-5,10-methylene-5,6,7,8-tetrahydrofolate + NADPH + H(+) = dTMP + (6S)-5,6,7,8-tetrahydrofolate + NADP(+) [RHEA:29043]

Pathway: dTTP biosynthesis (pyrimidine metabolism) in Treponema phagedenis.
